Pathway: Fatty acid degradation - Nitratireductor kimnyeongensis
KEGG pathway nki00071
Organism: Nitratireductor kimnyeongensis (Prokaryotes > Bacteria > Alphaproteobacteria > Nitratireductor)
The steps and any description are KEGG's general ones. This genome's genes are matched to them by orthology.
Class: Metabolism > Lipid metabolism

beta-Oxidation (module M00087, partly present)
1) Palmitoyl-CoA => trans-Hexadec-2-enoyl-CoA. Palmitoyl-CoA + FAD <=> trans-Hexadec-2-enoyl-CoA + FADH2 (R01279, EC 1.3.8.7, 1.3.99.-). Catalysed by acyl-CoA dehydrogenase: KW403_07880; acyl-CoA dehydrogenase: KW403_04925.
2) trans-Hexadec-2-enoyl-CoA <=> (S)-3-Hydroxyhexadecanoyl-CoA. (S)-3-Hydroxyhexadecanoyl-CoA <=> trans-Hexadec-2-enoyl-CoA + H2O (R04738, EC 4.2.1.17). Catalysed by enoyl-CoA hydratase: KW403_09740; 3-hydroxyacyl-CoA dehydrogenase / enoyl-CoA hydratase / 3-hydroxybutyryl-CoA epimerase: KW403_01450, KW403_10605.
3) (S)-3-Hydroxyhexadecanoyl-CoA <=> 3-Oxopalmitoyl-CoA. (S)-3-Hydroxyhexadecanoyl-CoA + NAD+ <=> 3-Oxopalmitoyl-CoA + NADH + H+ (R04737, EC 1.1.1.35). Catalysed by 3-hydroxyacyl-CoA dehydrogenase / enoyl-CoA hydratase / 3-hydroxybutyryl-CoA epimerase: KW403_01450, KW403_10605; 3-hydroxyacyl-CoA dehydrogenase: KW403_13105.
4) 3-Oxopalmitoyl-CoA <=> Tetradecanoyl-CoA + Acetyl-CoA. Reaction R03991. No gene is listed for this step.
5) Tetradecanoyl-CoA => trans-Tetradec-2-enoyl-CoA. Tetradecanoyl-CoA + FAD <=> trans-Tetradec-2-enoyl-CoA + FADH2 (R03990, EC 1.3.8.7, 1.3.99.-). Catalysed by acyl-CoA dehydrogenase: KW403_07880; acyl-CoA dehydrogenase: KW403_04925.
6) trans-Tetradec-2-enoyl-CoA <=> (S)-3-Hydroxytetradecanoyl-CoA. (S)-3-Hydroxytetradecanoyl-CoA <=> trans-Tetradec-2-enoyl-CoA + H2O (R04740, EC 4.2.1.17). Catalysed by enoyl-CoA hydratase: KW403_09740; 3-hydroxyacyl-CoA dehydrogenase / enoyl-CoA hydratase / 3-hydroxybutyryl-CoA epimerase: KW403_01450, KW403_10605.
7) (S)-3-Hydroxytetradecanoyl-CoA <=> 3-Oxotetradecanoyl-CoA. (S)-3-Hydroxytetradecanoyl-CoA + NAD+ <=> 3-Oxotetradecanoyl-CoA + NADH (R04739, EC 1.1.1.35). Catalysed by 3-hydroxyacyl-CoA dehydrogenase / enoyl-CoA hydratase / 3-hydroxybutyryl-CoA epimerase: KW403_01450, KW403_10605; 3-hydroxyacyl-CoA dehydrogenase: KW403_13105.
8) 3-Oxotetradecanoyl-CoA <=> Lauroyl-CoA + Acetyl-CoA. Reaction R03858. No gene is listed for this step.
9) Lauroyl-CoA => 2-trans-Dodecenoyl-CoA. Lauroyl-CoA + FAD <=> 2-trans-Dodecenoyl-CoA + FADH2 (R03857, EC 1.3.8.7, 1.3.99.-). Catalysed by acyl-CoA dehydrogenase: KW403_07880; acyl-CoA dehydrogenase: KW403_04925.
10) 2-trans-Dodecenoyl-CoA <=> (S)-3-Hydroxydodecanoyl-CoA. (S)-3-Hydroxydodecanoyl-CoA <=> 2-trans-Dodecenoyl-CoA + H2O (R04170, EC 4.2.1.17). Catalysed by enoyl-CoA hydratase: KW403_09740; 3-hydroxyacyl-CoA dehydrogenase / enoyl-CoA hydratase / 3-hydroxybutyryl-CoA epimerase: KW403_01450, KW403_10605.
11) (S)-3-Hydroxydodecanoyl-CoA <=> 3-Oxododecanoyl-CoA. (S)-3-Hydroxydodecanoyl-CoA + NAD+ <=> 3-Oxododecanoyl-CoA + NADH + H+ (R04741, EC 1.1.1.35). Catalysed by 3-hydroxyacyl-CoA dehydrogenase / enoyl-CoA hydratase / 3-hydroxybutyryl-CoA epimerase: KW403_01450, KW403_10605; 3-hydroxyacyl-CoA dehydrogenase: KW403_13105.
12) 3-Oxododecanoyl-CoA <=> Decanoyl-CoA + Acetyl-CoA. Reaction R04742. No gene is listed for this step.
13) Decanoyl-CoA => trans-Dec-2-enoyl-CoA. Decanoyl-CoA + FAD <=> trans-Dec-2-enoyl-CoA + FADH2 (R04754, EC 1.3.8.7, 1.3.99.-). Catalysed by acyl-CoA dehydrogenase: KW403_07880; acyl-CoA dehydrogenase: KW403_04925.
14) trans-Dec-2-enoyl-CoA <=> (S)-Hydroxydecanoyl-CoA. (S)-Hydroxydecanoyl-CoA <=> trans-Dec-2-enoyl-CoA + H2O (R04744, EC 4.2.1.17). Catalysed by enoyl-CoA hydratase: KW403_09740; 3-hydroxyacyl-CoA dehydrogenase / enoyl-CoA hydratase / 3-hydroxybutyryl-CoA epimerase: KW403_01450, KW403_10605.
15) (S)-Hydroxydecanoyl-CoA <=> 3-Oxodecanoyl-CoA. (S)-Hydroxydecanoyl-CoA + NAD+ <=> 3-Oxodecanoyl-CoA + NADH + H+ (R04743, EC 1.1.1.35). Catalysed by 3-hydroxyacyl-CoA dehydrogenase: KW403_13105.
16) 3-Oxodecanoyl-CoA <=> Octanoyl-CoA + Acetyl-CoA. Reaction R03778. No gene is listed for this step.
17) Octanoyl-CoA => trans-Oct-2-enoyl-CoA. Octanoyl-CoA + FAD <=> trans-Oct-2-enoyl-CoA + FADH2 (R03777, EC 1.3.8.7, 1.3.99.-). Catalysed by acyl-CoA dehydrogenase: KW403_07880; acyl-CoA dehydrogenase: KW403_04925.
18) trans-Oct-2-enoyl-CoA <=> (S)-3-Hydroxyoctanoyl-CoA. (S)-3-Hydroxyoctanoyl-CoA <=> trans-Oct-2-enoyl-CoA + H2O (R04746, EC 4.2.1.17). Catalysed by enoyl-CoA hydratase: KW403_09740; 3-hydroxyacyl-CoA dehydrogenase / enoyl-CoA hydratase / 3-hydroxybutyryl-CoA epimerase: KW403_01450, KW403_10605.
19) (S)-3-Hydroxyoctanoyl-CoA <=> 3-Oxooctanoyl-CoA. (S)-3-Hydroxyoctanoyl-CoA + NAD+ <=> 3-Oxooctanoyl-CoA + NADH + H+ (R04745, EC 1.1.1.35). Catalysed by 3-hydroxyacyl-CoA dehydrogenase / enoyl-CoA hydratase / 3-hydroxybutyryl-CoA epimerase: KW403_01450, KW403_10605; 3-hydroxyacyl-CoA dehydrogenase: KW403_13105.
20) 3-Oxooctanoyl-CoA <=> Hexanoyl-CoA + Acetyl-CoA. Reaction R04747. No gene is listed for this step.
21) Hexanoyl-CoA => trans-Hex-2-enoyl-CoA. Hexanoyl-CoA + FAD <=> trans-Hex-2-enoyl-CoA + FADH2 (R04751, EC 1.3.8.7, 1.3.99.-). Catalysed by acyl-CoA dehydrogenase: KW403_07880; acyl-CoA dehydrogenase: KW403_04925.
22) trans-Hex-2-enoyl-CoA <=> (S)-Hydroxyhexanoyl-CoA. (S)-Hydroxyhexanoyl-CoA <=> trans-Hex-2-enoyl-CoA + H2O (R04749, EC 4.2.1.17). Catalysed by enoyl-CoA hydratase: KW403_09740; 3-hydroxyacyl-CoA dehydrogenase / enoyl-CoA hydratase / 3-hydroxybutyryl-CoA epimerase: KW403_01450, KW403_10605.
23) (S)-Hydroxyhexanoyl-CoA <=> 3-Oxohexanoyl-CoA. (S)-Hydroxyhexanoyl-CoA + NAD+ <=> 3-Oxohexanoyl-CoA + NADH + H+ (R04748, EC 1.1.1.35). Catalysed by 3-hydroxyacyl-CoA dehydrogenase / enoyl-CoA hydratase / 3-hydroxybutyryl-CoA epimerase: KW403_01450, KW403_10605; 3-hydroxyacyl-CoA dehydrogenase: KW403_13105.
24) 3-Oxohexanoyl-CoA <=> Butanoyl-CoA + Acetyl-CoA. Acetyl-CoA + Butanoyl-CoA <=> CoA + 3-Oxohexanoyl-CoA (R01177, EC 2.3.1.9). Catalysed by acetyl-CoA C-acetyltransferase: KW403_01455, KW403_05805, KW403_10610, KW403_14450.
25) Butanoyl-CoA => Crotonoyl-CoA. Butanoyl-CoA + FAD <=> FADH2 + Crotonoyl-CoA (R01175, EC 1.3.8.7, 1.3.99.-). Catalysed by acyl-CoA dehydrogenase: KW403_07880; acyl-CoA dehydrogenase: KW403_04925.
26) Crotonoyl-CoA <=> (S)-3-Hydroxybutanoyl-CoA. (S)-3-Hydroxybutanoyl-CoA <=> Crotonoyl-CoA + H2O (R03026, EC 4.2.1.17). Catalysed by enoyl-CoA hydratase: KW403_09740; 3-hydroxyacyl-CoA dehydrogenase / enoyl-CoA hydratase / 3-hydroxybutyryl-CoA epimerase: KW403_01450, KW403_10605.
27) (S)-3-Hydroxybutanoyl-CoA <=> Acetoacetyl-CoA. (S)-3-Hydroxybutanoyl-CoA + NAD+ <=> Acetoacetyl-CoA + NADH + H+ (R01975, EC 1.1.1.35). Catalysed by 3-hydroxyacyl-CoA dehydrogenase / enoyl-CoA hydratase / 3-hydroxybutyryl-CoA epimerase: KW403_01450, KW403_10605; 3-hydroxyacyl-CoA dehydrogenase: KW403_13105.
28) Acetoacetyl-CoA <=> Acetyl-CoA. 2 Acetyl-CoA <=> CoA + Acetoacetyl-CoA (R00238, EC 2.3.1.9). Catalysed by acetyl-CoA C-acetyltransferase: KW403_01455, KW403_05805, KW403_10610, KW403_14450.

Further reactions
* Hexadecanoic acid <=> Palmitoyl-CoA. ATP + Hexadecanoic acid + CoA <=> AMP + Palmitoyl-CoA + Diphosphate (R01280, EC 6.2.1.3). Catalysed by long-chain-fatty-acid---CoA ligase: KW403_04100, KW403_09025.
* (S)-3-Hydroxybutanoyl-CoA <=> (R)-3-Hydroxybutanoyl-CoA (R03276, EC 5.1.2.3). Catalysed by 3-hydroxyacyl-CoA dehydrogenase / enoyl-CoA hydratase / 3-hydroxybutyryl-CoA epimerase: KW403_01450, KW403_10605.
* Glutaryl-CoA => Crotonoyl-CoA. Glutaryl-CoA + FAD <=> FADH2 + Crotonoyl-CoA + CO2 (R02487, EC 1.3.8.6). Catalysed by glutaryl-CoA dehydrogenase: KW403_13000.
* Primary alcohol <=> Aldehyde. Primary alcohol + NAD+ <=> Aldehyde + NADH + H+ (R00623, EC 1.1.1.1). Catalysed by alcohol dehydrogenase: KW403_16555; S-(hydroxymethyl)glutathione dehydrogenase / alcohol dehydrogenase: KW403_00695, KW403_02535.
* Aldehyde <=> Fatty acid. Aldehyde + NAD+ + H2O <=> Fatty acid + NADH + H+ (R00631, EC 1.2.1.3). Catalysed by aldehyde dehydrogenase (NAD+): KW403_19045, KW403_03285, KW403_04665, KW403_11865.
* Oxidized rubredoxin => Reduced rubredoxin. 2 Reduced rubredoxin + NAD+ + H+ <=> 2 Oxidized rubredoxin + NADH (R02000, EC 1.18.1.3). Catalysed by 3-phenylpropionate/trans-cinnamate dioxygenase ferredoxin reductase component: KW403_16830.

Compounds on the reference map, across all species
CoA; Acetyl-CoA; Aldehyde; Butanoyl-CoA; Palmitoyl-CoA; Fatty acid; Primary alcohol; Acyl-carrier protein; Hexadecanoic acid; Acetoacetyl-CoA; Reduced rubredoxin; Oxidized rubredoxin; Glutarate; Hexadecanal; Glutaryl-CoA; Long-chain fatty acid; 1-Hexadecanol; Crotonoyl-CoA; (S)-3-Hydroxybutanoyl-CoA; Alkane; Lauroyl-CoA; Octanoyl-CoA; Tetradecanoyl-CoA; L-Palmitoylcarnitine; 2-trans-Dodecenoyl-CoA; omega-Hydroxy fatty acid; (R)-3-Hydroxybutanoyl-CoA; alpha-Hydroxy fatty acid; (S)-3-Hydroxyhexadecanoyl-CoA; 3-Oxopalmitoyl-CoA; (S)-3-Hydroxytetradecanoyl-CoA; 3-Oxotetradecanoyl-CoA; (S)-3-Hydroxydodecanoyl-CoA; 3-Oxododecanoyl-CoA; (S)-Hydroxydecanoyl-CoA; 3-Oxodecanoyl-CoA; (S)-3-Hydroxyoctanoyl-CoA; 3-Oxooctanoyl-CoA; (S)-Hydroxyhexanoyl-CoA; 3-Oxohexanoyl-CoA; Hexanoyl-CoA; trans-Hex-2-enoyl-CoA; trans-Hexadec-2-enoyl-CoA; trans-Tetradec-2-enoyl-CoA; Decanoyl-CoA; trans-Dec-2-enoyl-CoA; trans-Oct-2-enoyl-CoA; trans,cis-Lauro-2,6-dienoyl-CoA; cis,cis-3,6-Dodecadienoyl-CoA; Long-chain acyl-[acyl-carrier protein]

Modules complete in this genome
* beta-Oxidation, acyl-CoA synthesis (M00086)

Related pathways
* Citrate cycle (TCA cycle); Fatty acid biosynthesis; Glycerolipid metabolism; Glyoxylate and dicarboxylate metabolism; Butanoate metabolism
